Pathway: O-Antigen repeat unit biosynthesis - Klebsiella electrica
KEGG pathway ree00542
Organism: Klebsiella electrica (Prokaryotes > Bacteria > Enterobacteria > Klebsiella)
The steps and any description are KEGG's general ones. This genome's genes are matched to them by orthology.
Class: Metabolism > Glycan biosynthesis and metabolism

[Genes]
  wecA (electrica_04903): Undecaprenyl-phosphate alpha-N-acetylglucosaminyl 1-phosphate transferase [K02851; EC 2.7.8.33, 2.7.8.35]
